Protein biosynthesis > ribosome biogenesis > large ribosomal subunit (LSU) > LSU proteome > component RPL24
Setaria viridis, MapMan bin assignment (PLAZA 5.0)

Identifier: 17.1.2.1.25
Parent bin: Protein biosynthesis > ribosome biogenesis > large ribosomal subunit (LSU) > LSU proteome

Genes assigned to this bin (1):
- LOC117840360 (probable ribosome biogenesis protein RLP24)
